Organism: Allosphingosinicella deserti. Proteins placed by automatic annotation (unreviewed entries).

Sub-pathway: pyridoxine 5'-phosphate from D-erythrose 4-phosphate
Step 4 of 5: 4-hydroxythreonine-4-phosphate dehydrogenase (EC 1.1.1.262). Genes: pdxA (C7I55_22720, A0A2P7QHC3)
  4-(phosphooxy)-L-threonine + NAD(+) = 3-amino-2-oxopropyl phosphate + CO2 + NADH [RHEA:32275]
Step 5 of 5: pyridoxine 5'-phosphate synthase (EC 2.6.99.2). Genes: pdxJ (C7I55_23430, A0A2P7QGE4)
  3-amino-2-oxopropyl phosphate + 1-deoxy-D-xylulose 5-phosphate = pyridoxine 5'-phosphate + phosphate + 2 H2O + H(+) [RHEA:15265]

Pathway: pyridoxine 5'-phosphate biosynthesis (cofactor biosynthesis) in Allosphingosinicella deserti.
